Organism: Octodon degus. Proteins placed by automatic annotation (unreviewed entries).

Sub-pathway: thiamine diphosphate from thiamine
Step 1 of 1. Genes: Tpk1 (A0A6P6E8I7)
  thiamine + UTP = thiamine diphosphate + UMP + H(+) [RHEA:79423]

Pathway: thiamine diphosphate biosynthesis (cofactor biosynthesis) in Octodon degus.
